Organism: Arabidopsis thaliana
Source: MapMan bin assignment (PLAZA 5.0)

Genes assigned to this bin (2):
- GlcNAc1pUT1 (N-acetylglucosamine-1-phosphate uridylyltransferase 1)
- GlcNAc1pUT2 (N-acetylglucosamine-1-phosphate uridylyltransferase 2)

MapMan bin: Carbohydrate metabolism > nucleotide sugar biosynthesis > UDP-N-acetylglucosamine biosynthesis > de novo biosynthesis > UDP-N-acetylglucosamine pyrophosphorylase
Identifier: 3.13.9.1.4
Parent bin: Carbohydrate metabolism > nucleotide sugar biosynthesis > UDP-N-acetylglucosamine biosynthesis > de novo biosynthesis
